# Peroxisome - Brachybacterium avium
KEGG pathway brv04146
Organism: Brachybacterium avium (Prokaryotes > Bacteria > Actinomycetota > Brachybacterium)
The steps and any description are KEGG's general ones. This genome's genes are matched to them by orthology.
Only part of this genome's gene assignments is listed here.
Class: Cellular Processes > Transport and catabolism

Peroxisomes are essential organelles that play a key role in redox signalling and lipid homeostasis. They contribute to many crucial metabolic processes such as fatty acid oxidation, biosynthesis of ether lipids and free radical detoxification. The biogenesis of peroxisomes starts with the early peroxins PEX3, PEX16 and PEX19 and proceeds via several steps. The import of membrane proteins into peroxisomes needs PEX19 for recognition, targeting and insertion via docking at PEX3. Matrix proteins in the cytosol are recognized by peroxisomal targeting signals (PTS) and transported to the docking complex at the peroxisomal membrane. Peroxisomes' deficiencies lead to severe and often fatal inherited peroxisomal disorders (PD). PDs are usually classified in two groups. The first group is disorders of peroxisome biogenesis which include Zellweger syndrome, and the second group is single peroxisomal enzyme deficiencies.

[Genes]
- CFK39_04115: acyl-CoA dehydrogenase [K00232; EC 1.3.3.6]
- CFK39_06020: FAD-binding oxidoreductase [K00803; EC 2.5.1.26]
- mvk (CFK39_07200): mevalonate kinase [K00869; EC 2.7.1.36]
- CFK39_13675: NADH pyrophosphatase [K03426; EC 3.6.1.22]
- CFK39_05035: catalase [K03781; EC 1.11.1.6]
